Organism: Homo sapiens

Components:
1. C2CD4B (C2 calcium-dependent domain-containing protein 4B, UniProt A6NLJ0)
2. PAPLN (Papilin, UniProt O95428)
3. B3GLCT (Beta-1,3-glucosyltransferase, UniProt Q6Y288)
4. ADAMTS13 (A disintegrin and metalloproteinase with thrombospondin motifs 13, UniProt Q76LX8)
5. PDGFC (Platelet-derived growth factor C, UniProt Q9NRA1)

hu.MAP: huMAP3_09946.1
Evidence: machine learning method evidence used in automatic assertion (ECO:0008004)

Complex: Predicted complex ADAMTS13-B3GLCT-C2CD4B-PAPLN and others
Complex Portal accession: CPX-19141